One subsystem of AGORA2 Prevotella amnii DNF00307, a genome-scale metabolic model of Prevotella amnii DNF00307, version 2.01: 7 reactions and 6 genes.
Reactions are grouped by the subsystem they have in other AGORA2 strains.

1. 5-deoxyadenosine nuclosidase
   5-Deoxyadenosine + H2O => 5-deoxyribose + Adenine  (cytoplasm)

2. arginine decarboxylase, EC 4.1.1.19
   L-arginine + H+ => agmatinium(2+) + CO2  (cytoplasm)
   Genes: HMPREF1860_RS07910

3. Agmantine deiminase, EC 3.5.3.12
   agmatinium(2+) + H2O => N-Carbamoylputrescine + Ammonium  (cytoplasm)
   Genes: HMPREF1860_RS03545

4. L-Erythro-4-Hydroxyglutamate:2-Oxoglutarate Aminotransferase, EC 2.6.1.1
   2-Oxoglutarate + erythro-4-hydroxy-L-glutamate(1-) => 4-hydroxy-2-oxoglutarate(2-) + L-glutamate  (cytoplasm)
   Genes: HMPREF1860_RS02025 or HMPREF1860_RS05795

5. methylthioadenosine nucleosidase, EC 3.2.2.16
   5-Methylthioadenosine + H2O => 5-Methylthio-D-ribose + Adenine  (cytoplasm)
   Genes: HMPREF1860_RS02055 and HMPREF1860_RS02055

6. Spermidine acetyltransferase, EC 2.3.1.57
   Acetyl-CoA + Spermidine => N(1)-acetylspermidinium(2+) + CoA + H+  (cytoplasm)
   Genes: HMPREF1860_RS02810

7. Spermidine acetyltransferase (N8), EC 2.3.1.57, 2.6.1.29
   Acetyl-CoA + Spermidine => CoA + H+ + N(8)-acetylspermidinium(2+)  (cytoplasm)
   Genes: HMPREF1860_RS02810

Genes: HMPREF1860_RS03545, HMPREF1860_RS07910, HMPREF1860_RS02025, HMPREF1860_RS05795, HMPREF1860_RS02055, HMPREF1860_RS02810

Subsystem: Arginine and proline metabolism